Organism: Acinetobacter baumannii. Proteins placed by automatic annotation (unreviewed entries).

Sub-pathway: L-histidine from 5-phospho-alpha-D-ribose 1-diphosphate
Step 1 of 9: ATP phosphoribosyltransferase (EC 2.4.2.17). Genes: hisG (ABUW_3249, A0ABF7PKC5)
  1-(5-phospho-beta-D-ribosyl)-ATP + diphosphate = 5-phospho-alpha-D-ribose 1-diphosphate + ATP [RHEA:18473]
Step 3 of 9: phosphoribosyl-AMP cyclohydrolase (EC 3.5.4.19); phosphoribosyl-ATP diphosphatase (EC 3.6.1.31). Genes: hisIE (ABUW_3531, V5VH18)
  1-(5-phospho-beta-D-ribosyl)-5'-AMP + H2O = 1-(5-phospho-beta-D-ribosyl)-5-[(5-phospho-beta-D-ribosylamino)methylideneamino]imidazole-4-carboxamide [RHEA:20049]
  1-(5-phospho-beta-D-ribosyl)-ATP + H2O = 1-(5-phospho-beta-D-ribosyl)-5'-AMP + diphosphate + H(+) [RHEA:22828]
Step 4 of 9: 1-(5-phosphoribosyl)-5-[(5-phosphoribosylamino)methylideneamino]imidazole-4-carboxamide isomerase (EC 5.3.1.16). Genes: hisA (ABUW_0246, V5V914)
  1-(5-phospho-beta-D-ribosyl)-5-[(5-phospho-beta-D-ribosylamino)methylideneamino]imidazole-4-carboxamide = 5-[(5-phospho-1-deoxy-D-ribulos-1-ylimino)methylamino]-1-(5-phospho-beta-D-ribosyl)imidazole-4-carboxamide [RHEA:15469]
Step 5 of 9: imidazole glycerol-phosphate synthase (EC 4.3.2.10). Genes: hisF (ABUW_0240, V5VAM3)
  5-[(5-phospho-1-deoxy-D-ribulos-1-ylimino)methylamino]-1-(5-phospho-beta-D-ribosyl)imidazole-4-carboxamide + L-glutamine = D-erythro-1-(imidazol-4-yl)glycerol 3-phosphate + 5-amino-1-(5-phospho-beta-D-ribosyl)imidazole-4-carboxamide + L-glutamate + H(+) [RHEA:24793]
Step 5 of 9: imidazole glycerol-phosphate synthase (EC 4.3.2.10); glutaminase (EC 3.5.1.2). Genes: hisH (ABUW_0249, A0A098SFA7)
  5-[(5-phospho-1-deoxy-D-ribulos-1-ylimino)methylamino]-1-(5-phospho-beta-D-ribosyl)imidazole-4-carboxamide + L-glutamine = D-erythro-1-(imidazol-4-yl)glycerol 3-phosphate + 5-amino-1-(5-phospho-beta-D-ribosyl)imidazole-4-carboxamide + L-glutamate + H(+) [RHEA:24793]
  L-glutamine + H2O = L-glutamate + NH4(+) [RHEA:15889]
Step 6 of 9: imidazoleglycerol-phosphate dehydratase (EC 4.2.1.19). Genes: hisB (ABUW_0250, V5VAN2)
  D-erythro-1-(imidazol-4-yl)glycerol 3-phosphate = 3-(imidazol-4-yl)-2-oxopropyl phosphate + H2O [RHEA:11040]
Step 7 of 9: histidinol-phosphate transaminase (EC 2.6.1.9). Genes: hisC (ABUW_3247, A0A0D5YM26)
  L-histidinol phosphate + 2-oxoglutarate = 3-(imidazol-4-yl)-2-oxopropyl phosphate + L-glutamate [RHEA:23744]
Step 9 of 9: histidinol dehydrogenase (EC 1.1.1.23). Genes: hisD (ABUW_3248, A0A0D5YLX5)
  L-histidinol + 2 NAD(+) + H2O = L-histidine + 2 NADH + 3 H(+) [RHEA:20641]

Not placed at a step:
Other members. Genes: hisZ (ABUW_2746, A0A059ZNW9)

Pathway: L-histidine biosynthesis (amino-acid biosynthesis) in Acinetobacter baumannii.
